Arginine biosynthesis - Thermatribacter velox
KEGG pathway tvx00220
Organism: Thermatribacter velox (Prokaryotes > Bacteria > Atribacterota > Thermatribacter)
Genes are placed on KEGG's reference pathway by orthology. The organism may not use every step.
Only part of this genome's gene assignments is listed here.
Class: Metabolism > Amino acid metabolism

## Ornithine biosynthesis, glutamate => ornithine (module M00028, complete in this genome)
(1) L-Glutamate => N-Acetyl-L-glutamate. Acetyl-CoA + L-Glutamate <=> CoA + N-Acetyl-L-glutamate (R00259, EC 2.3.1.1). Catalysed by glutamate N-acetyltransferase / amino-acid N-acetyltransferase: argJ (QBE54_04460).
(2) N-Acetyl-L-glutamate => N-Acetyl-L-glutamate 5-phosphate. ATP + N-Acetyl-L-glutamate <=> ADP + N-Acetyl-L-glutamate 5-phosphate (R02649, EC 2.7.2.8). Catalysed by acetylglutamate kinase: argB (QBE54_04465).
(3) N-Acetyl-L-glutamate 5-phosphate => N-Acetyl-L-glutamate 5-semialdehyde. N-Acetyl-L-glutamate 5-semialdehyde + Orthophosphate + NADP+ <=> N-Acetyl-L-glutamate 5-phosphate + NADPH + H+ (R03443, EC 1.2.1.38). Catalysed by N-acetyl-gamma-glutamyl-phosphate reductase: argC (QBE54_04455).
(4) N-Acetyl-L-glutamate 5-semialdehyde => N-Acetylornithine. Reaction R02283.
(5) N-Acetylornithine <=> L-Ornithine. N-Acetylornithine + L-Glutamate <=> L-Ornithine + N-Acetyl-L-glutamate (R02282, EC 2.3.1.35). Catalysed by glutamate N-acetyltransferase / amino-acid N-acetyltransferase: argJ.

## Ornithine-ammonia cycle (module M00978, partly present)
(1) Ammonia => L-Glutamine. ATP + L-Glutamate + Ammonia <=> ADP + Orthophosphate + L-Glutamine (R00253, EC 6.3.1.2). Catalysed by glutamine synthetase: glnA (QBE54_04485).
(2) L-Glutamine => Carbamoyl phosphate. 2 ATP + L-Glutamine + HCO3- + H2O <=> 2 ADP + Orthophosphate + L-Glutamate + Carbamoyl phosphate (R00575, EC 6.3.5.5). Catalysed by carbamoyl-phosphate synthase large subunit: carB (QBE54_05315); carbamoyl-phosphate synthase small subunit: carA (QBE54_05310).
(3) Carbamoyl phosphate => L-Citrulline. Carbamoyl phosphate + L-Ornithine <=> Orthophosphate + L-Citrulline (R01398, EC 2.1.3.3). Catalysed by ornithine carbamoyltransferase: argF (QBE54_06430).
(4) L-Citrulline => N-(L-Arginino)succinate. Reaction R01954.
(5) N-(L-Arginino)succinate => L-Arginine. N-(L-Arginino)succinate <=> Fumarate + L-Arginine (R01086, EC 4.3.2.1). Catalysed by argininosuccinate lyase: argH (QBE54_04480).
(6) L-Arginine => CO2 + Ammonia. Reaction R13308.

## Further reactions
- L-Glutamate <=> Ammonia. L-Glutamate + NAD+ + H2O <=> 2-Oxoglutarate + Ammonia + NADH + H+ (R00243, EC 1.4.1.3). Catalysed by glutamate dehydrogenase (NAD(P)+): QBE54_03785.
- L-Glutamate <=> Ammonia. L-Glutamate + NADP+ + H2O <=> 2-Oxoglutarate + Ammonia + NADPH + H+ (R00248, EC 1.4.1.3). Catalysed by glutamate dehydrogenase (NAD(P)+): QBE54_03785.
- L-Glutamine => Ammonia. L-Glutamine + H2O <=> L-Glutamate + Ammonia (R00256, EC 3.5.1.2, 6.3.5.5). Catalysed by carbamoyl-phosphate synthase large subunit: carB; carbamoyl-phosphate synthase small subunit: carA; phosphoribosylformylglycinamidine synthase subunit PurQ / glutaminase: purQ (QBE54_02770).

## Modules complete in this genome
- Ornithine biosynthesis, glutamate => ornithine (M00028)
